D-alanine biosynthesis in Streptomyces griseoruber

Class: Amino-acid biosynthesis. Proteins placed by automatic annotation (unreviewed entries).

Sub-pathway: D-alanine from L-alanine
Step 1 of 1: alanine racemase (EC 5.1.1.1). Genes: AQJ64_15240 (A0A101T2P3)
  L-alanine = D-alanine [RHEA:20249]
